L-proline biosynthesis in Anaerobacterium chartisolvens

Class: Amino-acid biosynthesis. Proteins placed by automatic annotation (unreviewed entries).

Sub-pathway: L-glutamate 5-semialdehyde from L-glutamate
Step 1 of 2: glutamate 5-kinase (EC 2.7.2.11). Genes: proB (DFR58_10716, A0A369B7H8)
  L-glutamate + ATP = L-glutamyl 5-phosphate + ADP [RHEA:14877]
Step 2 of 2: glutamate-5-semialdehyde dehydrogenase (EC 1.2.1.41). Genes: proA (DFR58_10715, A0A369B7H0)
  L-glutamate 5-semialdehyde + phosphate + NADP(+) = L-glutamyl 5-phosphate + NADPH + H(+) [RHEA:19541]

Sub-pathway: L-proline from L-glutamate 5-semialdehyde
Step 1 of 1: pyrroline-5-carboxylate reductase (EC 1.5.1.2). Genes: proC (DFR58_10347, A0A369BCM6)
  L-proline + NAD(+) = (S)-1-pyrroline-5-carboxylate + NADH + 2 H(+) [RHEA:14105]
  L-proline + NADP(+) = (S)-1-pyrroline-5-carboxylate + NADPH + 2 H(+) [RHEA:14109]
